A KEGG organism pathway
Organism: Microbacterium terricola (Prokaryotes > Bacteria > Actinomycetota > Microbacterium)
Derived from the reference map by orthology, which does not show that the pathway is active here.
Only part of this genome's gene assignments is listed here.

Genes:
  OAU46_06440: ATP-dependent DNA ligase [K01971; EC 6.5.1.1]

The pathway described above: Non-homologous end-joining - Microbacterium terricola
KEGG pathway mtec03450
Class: Genetic Information Processing > Replication and repair
